Limonene and pinene degradation - Fulvivirga ulvae
KEGG pathway fua00903
Organism: Fulvivirga ulvae (Prokaryotes > Bacteria > Bacteroidota > Fulvivirga)
Projected from a reference pathway through KEGG orthologs, so not all of it need apply to this organism.
Class: Metabolism > Metabolism of terpenoids and polyketides

Reactions
- (3S,6R)-6-Isopropenyl-3-methyl-2-oxo-oxepanone => (5R)-6-Hydroxy-5-isopropenyl-2-methylhexanoate. (3S,6R)-6-Isopropenyl-3-methyl-2-oxo-oxepanone + H2O <=> (5R)-6-Hydroxy-5-isopropenyl-2-methylhexanoate (R06391, EC 3.1.1.83). Catalysed by epsilon-lactone hydrolase: LVD17_17485.
- (4R,7R)-4-Isopropenyl-7-methyl-2-oxo-oxepanone => (3R)-6-Hydroxy-3-isopropenyl-heptanoate. (4R,7R)-4-Isopropenyl-7-methyl-2-oxo-oxepanone + H2O <=> (3R)-6-Hydroxy-3-isopropenyl-heptanoate (R06390, EC 3.1.1.83). Catalysed by epsilon-lactone hydrolase: LVD17_17485.
- Perillyl aldehyde => Perillic acid. Perillyl aldehyde + H2O + NAD+ <=> Perillic acid + NADH + H+ (R06366, EC 1.2.1.3). Catalysed by aldehyde dehydrogenase (NAD+): LVD17_09690.
- (3S,6S)-6-Isopropenyl-3-methyl-2-oxo-oxepanone => (5S)-6-Hydroxy-5-isopropenyl-2-methylhexanoate. (3S,6S)-6-Isopropenyl-3-methyl-2-oxo-oxepanone + H2O <=> (5S)-6-Hydroxy-5-isopropenyl-2-methylhexanoate (R06393, EC 3.1.1.83). Catalysed by epsilon-lactone hydrolase: LVD17_17485.
- (4S,7R)-4-Isopropenyl-7-methyl-2-oxo-oxepanone => (3S)-6-Hydroxy-3-isopropenyl-heptanoate. (4S,7R)-4-Isopropenyl-7-methyl-2-oxo-oxepanone + H2O <=> (3S)-6-Hydroxy-3-isopropenyl-heptanoate (R06392, EC 3.1.1.83). Catalysed by epsilon-lactone hydrolase: LVD17_17485.
